FAD biosynthesis in Tepidicaulis marinus

Class: Cofactor biosynthesis. Proteins placed by automatic annotation (unreviewed entries).

Sub-pathway: FAD from FMN
Step 1 of 1: FAD synthase (EC 2.7.7.2); riboflavin kinase (EC 2.7.1.26). Genes: M2A_1460 (A0A081BA93)
  FMN + ATP + H(+) = FAD + diphosphate [RHEA:17237]
  riboflavin + ATP = FMN + ADP + H(+) [RHEA:14357]
